MCM5: predicted functional interactions
Reactome functional interaction network. Organism: Homo sapiens.

- MCM5 has a predicted functional interaction (classifier score) with BLM (0.90), CHAF1A (0.95), CHAF1B (0.90), DTL (0.94), FEN1 (0.91), LIG1 (0.93), MCM9 (0.93), MCMBP (0.98), MCMDC2 (0.90), PCNA (0.89), POLD1 (0.94), RECQL4 (0.93), RFC3 (0.90), RMI2 (0.94), SSRP1 (0.96), TIMELESS (0.90), TOP1MT (0.91), TOPBP1 (0.91), WDHD1 (0.91).